Organism: Zea mays CML277
Source: MaizeGDB_E2P2_CML277 E2P2 pathway table (computationally predicted pathway/genome database)

Reaction steps:
1. L-tyrosine + 2-oxoglutarate <=> 3-(4-hydroxyphenyl)pyruvate + L-glutamate (EC 2.6.1.1, 2.6.1.57, 2.6.1.5, 2.6.1.27)
   enzyme: aspartate transaminase, encoded by Zm00024ab124200, Zm00024ab124730, Zm00024ab139950, Zm00024ab287160, Zm00024ab288770, Zm00024ab343670, Zm00024ab343990

Genes (7): Zm00024ab124200, Zm00024ab124730, Zm00024ab139950, Zm00024ab287160, Zm00024ab288770, Zm00024ab343670, Zm00024ab343990

Pathway name: 4-hydroxyphenylpyruvate biosynthesis

Identifier: PWY-5886
Synonyms: 4-hydroxyphenylpyruvic acid biosynthesis
Pathway class: Aromatic Compound Biosynthesis
Evidence in the reference record: computational

Summary (from the reference record of this pathway):
The conversion of L-tyrosine to 3-(4-hydroxyphenyl)pyruvate by an aminotransferase is a common reaction, found in most organisms. In some organisms it is part of degradative pathways (as in L-tyrosine degradation I) while in others it is part of biosynthetic pathways (as in plastoquinol-9 biosynthesis I). 3-(4-hydroxyphenyl)pyruvate is an central precursor, which is used for the synthesis of primary metabolites such as plastoquinone-9 and vitamin E, both important quinones found in all oxygenic photosynthetic organisms, as well as secondary metabolites, such as rosmarinate.
